A KEGG organism pathway
Organism: Corynebacterium doosanense (Prokaryotes > Bacteria > Actinomycetota > Corynebacterium)
Derived from the reference map by orthology, which does not show that the pathway is active here.

Reaction sequence 1:
1. Acetyl-CoA + Oxaloacetate <=> Citrate. Citrate + CoA <=> Acetyl-CoA + H2O + Oxaloacetate (R00351, EC 2.3.3.1, 2.3.3.5). Catalysed by citrate synthase: CDOO_04090; 2-methylcitrate synthase: CDOO_03465.
2. Citrate <=> cis-Aconitate. Citrate <=> cis-Aconitate + H2O (R01325, EC 4.2.1.3). Catalysed by aconitate hydratase A / 2-methylisocitrate dehydratase: acnA (CDOO_07470).
3. cis-Aconitate <=> Isocitrate. Isocitrate <=> cis-Aconitate + H2O (R01900, EC 4.2.1.3). Catalysed by aconitate hydratase A / 2-methylisocitrate dehydratase: acnA.
4. Isocitrate => Glyoxylate. Isocitrate <=> Succinate + Glyoxylate (R00479, EC 4.1.3.1). Catalysed by isocitrate/methylisocitrate lyase: CDOO_04525.
5. Acetyl-CoA + Glyoxylate <=> (S)-Malate. (S)-Malate + CoA <=> Acetyl-CoA + H2O + Glyoxylate (R00472, EC 2.3.3.9). Catalysed by malate synthase: CDOO_04520.
6. (S)-Malate <=> Oxaloacetate. (S)-Malate + NAD+ <=> Oxaloacetate + NADH + H+ (R00342, EC 1.1.1.37). Catalysed by malate dehydrogenase: CDOO_10520.

Further reactions:
* Acetyl-CoA => Acetoacetyl-CoA. 2 Acetyl-CoA <=> CoA + Acetoacetyl-CoA (R00238, EC 2.3.1.9). Catalysed by acetyl-CoA C-acetyltransferase: CDOO_04710, CDOO_09025, CDOO_10580, CDOO_12500.
* Propanoyl-CoA => (S)-Methylmalonyl-CoA. ATP + Propanoyl-CoA + HCO3- <=> ADP + Orthophosphate + (S)-Methylmalonyl-CoA (R01859, EC 6.4.1.3). Catalysed by acetyl-CoA/propionyl-CoA/long-chain acyl-CoA carboxylase, biotin carboxylase, biotin carboxyl carrier protein: CDOO_03485, CDOO_04550; propionyl-CoA/long-chain acyl-CoA carboxylase carboxyl transferase subunit: CDOO_03525, CDOO_03530; acyl-CoA carboxylase epsilon subunit: CDOO_03520.
* 2-Phosphoglycolate => Glycolate. 2-Phosphoglycolate + H2O <=> Glycolate + Orthophosphate (R01334, EC 3.1.3.18). Catalysed by phosphoglycolate phosphatase: CDOO_09815.
* Hydrogen peroxide => Oxygen. 2 Hydrogen peroxide <=> Oxygen + 2 H2O (R00009, EC 1.11.1.6). Catalysed by catalase: CDOO_01565.
* Glycine => L-Serine. 5,10-Methylenetetrahydrofolate + Glycine + H2O <=> Tetrahydrofolate + L-Serine (R00945, EC 2.1.2.1). Catalysed by glycine hydroxymethyltransferase: CDOO_04840.
* Glycine => Ammonia. Glycine + Tetrahydrofolate + NAD+ <=> 5,10-Methylenetetrahydrofolate + Ammonia + CO2 + NADH + H+ (R01221, EC 1.4.1.27). Catalysed by glycine cleavage system P protein (glycine dehydrogenase): CDOO_09655; dihydrolipoyl dehydrogenase: CDOO_02200; glycine cleavage system T protein (aminomethyltransferase): CDOO_09660; glycine cleavage system H protein: CDOO_09665.
* Formate <=> CO2. Formate + NAD+ <=> H+ + CO2 + NADH (R00519, EC 1.17.1.9). Catalysed by formate dehydrogenase major subunit: CDOO_05275, CDOO_05280; formate dehydrogenase iron-sulfur subunit: CDOO_05285.
* 2-Oxoglutarate + Glyoxylate => 2-Hydroxy-3-oxoadipate. 2-Hydroxy-3-oxoadipate + CO2 <=> 2-Oxoglutarate + Glyoxylate (R00474, EC 2.2.1.5). Catalysed by multifunctional 2-oxoglutarate metabolism enzyme: kgd (CDOO_05685).
* L-Glutamate => L-Glutamine. ATP + L-Glutamate + Ammonia <=> ADP + Orthophosphate + L-Glutamine (R00253, EC 6.3.1.2). Catalysed by glutamine synthetase: CDOO_09700, CDOO_09775.
* D-Glycerate => 2-Phospho-D-glycerate. D-Glycerate + ATP <=> 2-Phospho-D-glycerate + ADP (R08572, EC 2.7.1.165). Catalysed by glycerate 2-kinase: CDOO_09095.
* N-Formylderivatives => Formate. Formamide + H2O <=> Formate + Ammonia (R00524, EC 3.5.1.49). Catalysed by formamidase: CDOO_05715.
* N-Formylderivatives => Formate. 10-Formyltetrahydrofolate + H2O <=> Formate + Tetrahydrofolate (R00944, EC 3.5.1.10). Catalysed by formyltetrahydrofolate deformylase: CDOO_02135.

Name of this pathway: Glyoxylate and dicarboxylate metabolism - Corynebacterium doosanense
KEGG pathway cdo00630
Class: Metabolism > Carbohydrate metabolism

Modules complete in this genome:
* Glyoxylate cycle (M00012)
* Glycine cleavage system (M00621)
